Thymidylate biosynthesis in Alcaligenes faecalis ZD02

Genome GCF_000967305.2 (Betaproteobacteria); 5 of 7 orthologous groups present.

- NrdD, Anaerobic ribonucleoside-triphosphate reductase (COG1328; EC 1.1.98.6): UZ73_RS09290 (WP_045930646.1, 622 aa)
  a ribonucleoside 5'-triphosphate + formate + H(+) = a 2'-deoxyribonucleoside 5'-triphosphate + CO2 + H2O
- Dcd, dCTP deaminase (COG0717; EC 3.5.4.13): UZ73_RS07915 (WP_009461128.1, 187 aa)
  dCTP + H2O + H(+) = dUTP + NH4(+)
- Dut, dUTP pyrophosphatase (dUTPase) (COG0756; EC 3.6.1.23): UZ73_RS16720 (WP_042487854.1, 153 aa)
  dUTP + H2O = dUMP + diphosphate + H(+)
- Dut2, Dimeric dUTPase (COG4508; EC 3.6.1.23): UZ73_RS07970 (WP_045930815.1, 469 aa)
  dUTP + H2O = dUMP + diphosphate + H(+)
- ThyA, Thymidylate synthase (COG0207; EC 2.1.1.45): UZ73_RS07890 (WP_042482928.1, 266 aa)
  dUMP + (6R)-5,10-methylene-5,6,7,8-tetrahydrofolate = 7,8-dihydrofolate + dTMP
Not found in this genome: ThyX (COG1351), Tmk (COG0125)
